Oocyte meiosis - Nipponia nippon (crested ibis)
KEGG pathway nni04114
Organism: Nipponia nippon (crested ibis) (Eukaryotes > Animals > Birds > other Neoaves)
Genes are placed on KEGG's reference pathway by orthology. The organism may not use every step.
Class: Cellular Processes > Cell growth and death

During meiosis, a single round of DNA replication is followed by two rounds of chromosome segregation, called meiosis I and meiosis II. At meiosis I, homologous chromosomes recombine and then segregate to opposite poles, while the sister chromatids segregate from each other at meoisis II. In vertebrates, immature oocytes are arrested at the PI (prophase of meiosis I). The resumption of meiosis is stimulated by progesterone, which carries the oocyte through two consecutive M-phases (MI and MII) to a second arrest at MII. The key activity driving meiotic progression is the MPF (maturation-promoting factor), a heterodimer of CDC2 (cell division cycle 2 kinase) and cyclin B. In PI-arrested oocytes, MPF is initially inactive and is activated by the dual-specificity CDC25C phosphatase as the result of new synthesis of Mos induced by progesterone. MPF activation mediates the transition from the PI arrest to MI. The subsequent decrease in MPF levels, required to exit from MI into interkinesis, is induced by a negative feedback loop, where CDC2 brings about the activation of the APC (anaphase-promoting complex), which mediates destruction of cyclin B. Re-activation of MPF for MII requires re-accumulation of high levels of cyclin B as well as the inactivation of the APC by newly synthesized Emi2 and other components of the CSF (cytostatic factor), such as cyclin E or high levels of Mos. CSF antagonizes the ubiquitin ligase activity of the APC, preventing cyclin B destruction and meiotic exit until fertilization occurs. Fertilization triggers a transient increase in cytosolic free Ca2+, which leads to CSF inactivation and cyclin B destruction through the APC. Then eggs are released from MII into the first embryonic cell cycle.

## Interactions and regulation (reference wiring, genes placed by orthology)
Key: -> activation, -| inhibition, => induced expression, =| repressed expression, --- binding, -+- dissociation, ..> indirect effect, -/- lost interaction, ... state change.
104010412 [INS] -> IGF1R
IGF1 -> IGF1R
Progesterone is linked to PGR, AR and AURKA (relation type not given)
AURKA -> CPEB2 group (CPEB2, CPEB3, CPEB1, CPEB4) (phosphorylation)
PLK1 -> CPEB2 group (phosphorylation)
MOS -> MAP2K1 (phosphorylation)
MAP2K1 -> MAPK1 (phosphorylation)
MAPK1 -> RPS6KA6 group (RPS6KA6, RPS6KA1, RPS6KA2, RPS6KA3) (phosphorylation)
RPS6KA6 group -> BUB1 (phosphorylation)
BUB1 -> MAD2L1/MAD1L1/MAD2L2
BUB1 ..> SGO1
MAD2L1/MAD1L1/MAD2L2 -| ANAPC1 group (ANAPC1, ANAPC2, CDC27, ANAPC4, ANAPC5, CDC16, ANAPC7, CDC23, ANAPC10, ANAPC13, ANAPC16) (phosphorylation)
SGO1 --- the complex of PPP2R5E group (PPP2R5E, PPP2R5C, PPP2R5D, PPP2R5A) + PPP2CA/PPP2CB
CALML3 group (CALML3, CALM3, CALML4, CALM2, CALM1) -> PPP3CB group (PPP3CB, PPP3CC, PPP3CA, PPP3R1); CAMK2A group (CAMK2A, CAMK2G, CAMK2D, CAMK2B)
PPP3CB group -> the complex of ANAPC1 group + CDC20 (dephosphorylation)
the complex of ANAPC1 group + CDC20 -| PTTG1; CCNB1 (ubiquitination)
PTTG1 -| ESPL1
CAMK2A group -| FBXO43 (phosphorylation)
FBXO43 -| CDC20
the complex of CUL1/SKP1 + BTRC/FBXW11 -| FBXO5
FBXO5 -| CDC20
the complex of CUL1/SKP1 + BTRC/FBXW11 -| FBXO43
the complex of CCNE1/CCNE2 + DGKA -| ANAPC1 group (phosphorylation)
PPP2CA/PPP2CB -> FBXO43 (dephosphorylation)
PLK1 -| FBXO43 (phosphorylation)
the complex of CUL1/SKP1 + BTRC/FBXW11 -| FBXO43
the complex of ANAPC1 group + CDC20 -| CCNB2 (ubiquitination)
the complex of CDK1 + CCNB2 -> SLK; CPEB2 group (phosphorylation)
SLK -> PLK1 (phosphorylation)
the complex of ANAPC1 group + CDC20 -| CCNB2; PTTG1 (ubiquitination)
the complex of CCNB1 + CDK1 -| FBXO43 (phosphorylation)

## Genes
104010412: insulin [K04526]
IGF1 (104013358): insulin-like growth factor I [K05459]
IGF1R (104017228): insulin-like growth factor 1 receptor [K05087; EC 2.7.10.1]
PGR (104021140): progesterone receptor [K08556]
AR (104012917): androgen receptor [K08557]
ADCY1 (104015394): adenylate cyclase type 1 [K08041; EC 4.6.1.1]
ADCY2 (104018888): adenylate cyclase type 2 [K08042; EC 4.6.1.1]
ADCY3 (104014763): LOW QUALITY PROTEIN: adenylate cyclase type 3 [K08043; EC 4.6.1.1]
ADCY5 (104018815): LOW QUALITY PROTEIN: adenylate cyclase type 5 [K08045; EC 4.6.1.1]
ADCY6 (104019883): LOW QUALITY PROTEIN: adenylate cyclase type 6 [K08046; EC 4.6.1.1]
ADCY7 (104011289): adenylate cyclase type 7 [K08047; EC 4.6.1.1]
ADCY8 (104016868): adenylate cyclase type 8 [K08048; EC 4.6.1.1]
ADCY9 (104023465): adenylate cyclase type 9 [K08049; EC 4.6.1.1]
PRKACB (104015461): cAMP-dependent protein kinase catalytic subunit beta isoform X1 [K04345; EC 2.7.11.11]
AURKA (104013055): aurora kinase [K11481; EC 2.7.11.1]
CPEB2 (104010815): cytoplasmic polyadenylation element-binding protein 2 [K02602]
CPEB3 (104012915): cytoplasmic polyadenylation element-binding protein 3 [K02602]
CPEB1 (104016696): cytoplasmic polyadenylation element-binding protein 1 isoform X1 [K02602]
CPEB4 (104018962): cytoplasmic polyadenylation element-binding protein 4 [K02602]
MOS (104019750): proto-oncogene serine/threonine-protein kinase mos [K04367; EC 2.7.11.1]
MAP2K1 (104017047): dual specificity mitogen-activated protein kinase kinase 1 [K04368; EC 2.7.12.2]
MAPK1 (104020099): LOW QUALITY PROTEIN: mitogen-activated protein kinase 1 [K04371; EC 2.7.11.24]
RPS6KA6 (104012855): ribosomal protein S6 kinase alpha-6 [K04373; EC 2.7.11.1]
RPS6KA1 (104017717): ribosomal protein S6 kinase alpha-1 [K04373; EC 2.7.11.1]
RPS6KA2 (104018007): ribosomal protein S6 kinase alpha-2 [K04373; EC 2.7.11.1]
RPS6KA3 (104022513): ribosomal protein S6 kinase alpha-3 isoform X1 [K04373; EC 2.7.11.1]
YWHAQ (104013006): 14-3-3 protein theta [K16197]
YWHAZ (104016442): 14-3-3 protein zeta/delta [K16197]
YWHAB (104019946): 14-3-3 protein beta/alpha [K16197]
YWHAE (104015988): 14-3-3 protein epsilon [K06630]
YWHAH (104011489): 14-3-3 protein eta [K16198]
YWHAG (104016100): 14-3-3 protein gamma [K16198]
SPDYA (104018103): speedy protein [K08694]
CDK1 (104013461): cyclin-dependent kinase 1 isoform X1 [K02087; EC 2.7.11.22, 2.7.11.23]
DGKA (104017516): cyclin-dependent kinase 2 [K02206; EC 2.7.11.22]
MAPK13 (104010338): mitogen-activated protein kinase 13 [K04441; EC 2.7.11.24]
MAPK11 (104010702): mitogen-activated protein kinase 11 [K04441; EC 2.7.11.24]
MAPK12 (104010773): mitogen-activated protein kinase 12 [K04441; EC 2.7.11.24]
MAPK14 (104013235): mitogen-activated protein kinase 14 [K04441; EC 2.7.11.24]
PPP1CA (104011867): serine/threonine-protein phosphatase PP1-alpha catalytic subunit [K06269; EC 3.1.3.16]
PPP1CC (104020653): serine/threonine-protein phosphatase PP1-gamma catalytic subunit [K06269; EC 3.1.3.16]
PPP1CB (104021492): LOW QUALITY PROTEIN: serine/threonine-protein phosphatase PP1-beta catalytic subunit [K06269; EC 3.1.3.16]
SLK (104022316): STE20-like serine/threonine-protein kinase [K08836; EC 2.7.11.1]
PLK1 (104015281): serine/threonine-protein kinase PLK1 [K06631; EC 2.7.11.21]
CCNB2 (104016845): G2/mitotic-specific cyclin-B2 [K21770]
CUL1 (104015389): cullin-1 isoform X1 [K03347]
SKP1 (104012003): S-phase kinase-associated protein 1 [K03094]
BTRC (104012614): F-box/WD repeat-containing protein 1A [K03362]
FBXW11 (104016560): F-box/WD repeat-containing protein 11 [K03362]
FBXO5 (104008781): F-box only protein 5 [K10292]
ANAPC1 (104022463): anaphase-promoting complex subunit 1 [K03348]
ANAPC2 (104022590): anaphase-promoting complex subunit 2 [K03349]
CDC27 (104012257): LOW QUALITY PROTEIN: cell division cycle protein 27 homolog [K03350]
ANAPC4 (104021062): anaphase-promoting complex subunit 4 [K03351]
ANAPC5 (104019515): anaphase-promoting complex subunit 5 [K03352]
CDC16 (104019409): cell division cycle protein 16 homolog [K03353]
ANAPC7 (104020851): anaphase-promoting complex subunit 7 [K03354]
CDC23 (104012038): cell division cycle protein 23 homolog [K03355]
ANAPC10 (104015957): anaphase-promoting complex subunit 10 [K03357]
ANAPC13 (104010622): anaphase-promoting complex subunit 13 [K12456]
ANAPC16 (104013504): anaphase-promoting complex subunit 16 isoform X1 [K25229]
CDC20 (104015439): cell division cycle protein 20 homolog [K03363]
FBXO43 (104016436): F-box only protein 43 [K10318]
PTTG1 (104016538): securin [K06635]
ESPL1 (104009170): separin [K02365; EC 3.4.22.49]
STAG3 (104020622): cohesin subunit SA-3 [K13055]
SMC1A (104009119): structural maintenance of chromosomes protein 1A-like [K06636]
SMC1B (104012715): structural maintenance of chromosomes protein 1B [K06636]
SMC3 (104022325): structural maintenance of chromosomes protein 3 [K06669]
CCNB1 (104009114): G2/mitotic-specific cyclin-B1 [K05868]
BUB1 (104022464): mitotic checkpoint serine/threonine-protein kinase BUB1 [K02178; EC 2.7.11.1]
MAD2L1 (104019150): mitotic spindle assembly checkpoint protein MAD2A [K02537]
MAD2L2 (104008998): mitotic spindle assembly checkpoint protein MAD2B [K13728]
MAD1L1 (104015084): mitotic spindle assembly checkpoint protein MAD1 [K06679]
CCNE1 (104013280): G1/S-specific cyclin-E1 [K06626]
CCNE2 (104016423): G1/S-specific cyclin-E2 [K06626]
SGO1 (104013900): shugoshin-like 1 [K11580]
PPP2R5E (104010131): serine/threonine-protein phosphatase 2A 56 kDa regulatory subunit epsilon isoform isoform X1 [K11584]
PPP2R5C (104014507): serine/threonine-protein phosphatase 2A 56 kDa regulatory subunit gamma isoform isoform X1 [K11584]
PPP2R5D (104015794): serine/threonine-protein phosphatase 2A 56 kDa regulatory subunit delta isoform [K11584]
PPP2R5A (104019671): serine/threonine-protein phosphatase 2A 56 kDa regulatory subunit alpha isoform [K11584]
PPP2CA (104012002): serine/threonine-protein phosphatase 2A catalytic subunit alpha isoform [K04382; EC 3.1.3.16]
PPP2CB (104016606): serine/threonine-protein phosphatase 2A catalytic subunit beta isoform [K04382; EC 3.1.3.16]
PLCZ1 (104017952): 1-phosphatidylinositol 4,5-bisphosphate phosphodiesterase zeta-1 [K05861; EC 3.1.4.11]
ITPR1 (104016945): inositol 1,4,5-trisphosphate receptor type 1 isoform X1 [K04958]
ITPR2 (104012694): inositol 1,4,5-trisphosphate receptor type 2 [K04959]
ITPR3 (104013165): inositol 1,4,5-trisphosphate receptor type 3 [K04960]
CALML3 (104010482): calmodulin-like protein 3 [K02183]
CALM3 (104011816): calmodulin-like [K02183]
CALML4 (104017200): calmodulin-like protein 4 [K02183]
CALM2 (104021521): calmodulin [K02183]
CALM1 (104022221): LOW QUALITY PROTEIN: calmodulin [K02183]
PPP3CB (104017979): serine/threonine-protein phosphatase 2B catalytic subunit beta isoform isoform X1 [K04348; EC 3.1.3.16]
PPP3CC (104019551): serine/threonine-protein phosphatase 2B catalytic subunit gamma isoform [K04348; EC 3.1.3.16]
PPP3CA (104021326): serine/threonine-protein phosphatase 2B catalytic subunit alpha isoform [K04348; EC 3.1.3.16]
PPP3R1 (104018925): calcineurin subunit [K06268]
CAMK2A (104014199): calcium/calmodulin-dependent protein kinase type II subunit alpha isoform X1 [K04515; EC 2.7.11.17]
CAMK2G (104016939): calcium/calmodulin-dependent protein kinase type II subunit gamma [K04515; EC 2.7.11.17]
CAMK2D (104019154): calcium/calmodulin-dependent protein kinase type II subunit delta [K04515; EC 2.7.11.17]
CAMK2B (104022609): calcium/calmodulin-dependent protein kinase type II subunit beta [K04515; EC 2.7.11.17]
